One subsystem of AGORA2 Roseomonas mucosa ATCC BAA 692, a genome-scale metabolic model of Roseomonas mucosa ATCC BAA 692, version 2.01: 20 reactions and 27 genes.

1. ATP phosphoribosyltransferase, EC 2.4.2.17
   ATP + 5-Phospho-alpha-D-ribose 1-diphosphate => Diphosphate + 1-(5-Phosphoribosyl)-ATP  (cytosol)
   Genes: g.242544.CDS.3262 or (unknown gene and g.242544.CDS.485)

2. phosphoribosyl-ATP pyrophosphatase, EC 3.6.1.31
   H2O + 1-(5-Phosphoribosyl)-ATP => H+ + Diphosphate + 1-(5-Phosphoribosyl)-AMP  (cytosol)
   Genes: g.242544.CDS.595 and g.242544.CDS.280

3. phosphoribosyl-AMP cyclohydrolase, EC 3.5.4.19
   H2O + 1-(5-Phosphoribosyl)-AMP => 1-(5-Phosphoribosyl)-5-[(5-phosphoribosylamino)methylideneamino]imidazole-4-carboxamide  (cytosol)
   Genes: (g.242544.CDS.595 and g.242544.CDS.280) or g.242544.CDS.1009

4. 1-(5-phosphoribosyl)-5-[(5-phosphoribosylamino)methylideneamino)imidazole-4-carboxamide isomerase, EC 5.3.1.16
   1-(5-Phosphoribosyl)-5-[(5-phosphoribosylamino)methylideneamino]imidazole-4-carboxamide <=> 5-[(5-phospho-1-deoxyribulos-1-ylamino)methylideneamino]-1-(5-phosphoribosyl)imidazole-4-carboxamide  (cytosol)
   Genes: g.242544.CDS.374 or g.242544.CDS.345

5. Imidazole-glycerol-3-phosphate synthase, EC 2.4.2.-
   L-glutamine + 5-[(5-phospho-1-deoxyribulos-1-ylamino)methylideneamino]-1-(5-phosphoribosyl)imidazole-4-carboxamide => 5-Amino-1-(5-Phospho-D-ribosyl)imidazole-4-carboxamide + D-erythro-1-(Imidazol-4-yl)glycerol 3-phosphate + L-glutamate + H+  (cytosol)
   Genes: g.242544.CDS.187 and g.242544.CDS.160

6. imidazoleglycerol-phosphate dehydratase, EC 4.2.1.19
   D-erythro-1-(Imidazol-4-yl)glycerol 3-phosphate => H2O + 3-(Imidazol-4-yl)-2-oxopropyl phosphate  (cytosol)
   Genes: g.242544.CDS.926

7. Histidinol-phosphate aminotransferase (EC 2.6.1.9)
   2-Oxoglutarate + L-Histidinol phosphate <=> L-glutamate + 3-(Imidazol-4-yl)-2-oxopropyl phosphate  (cytosol)
   Genes: g.242544.CDS.3278 and g.242544.CDS.3278

8. Nforglu[c] amidohydrolase, EC 3.5.1.68
   H2O + N-Formyl-L-glutamate <=> Formate + L-glutamate  (cytosol)
   Genes: g.242544.CDS.622

9. histidinol-phosphatase, EC 3.1.3.15
   H2O + L-Histidinol phosphate => L-Histidinol + phosphate  (cytosol)
   Genes: g.242544.CDS.3208

10. histidinol dehydrogenase, EC 1.1.1.23
   H2O + L-Histidinol + 2 NAD+ => 3 H+ + L-histidine + 2 NADH  (cytosol)
   Genes: g.242544.CDS.3887

11. Histidase, EC 4.3.1.3
   L-histidine => Ammonium + Urocanate  (cytosol)
   Genes: g.242544.CDS.1052

12. Urocanase, EC 4.2.1.49
   H2O + Urocanate => 4-Imidazolone-5-propanoate  (cytosol)
   Genes: g.242544.CDS.1768

13. Imidazolonepropionase, EC 3.5.2.7
   4-Imidazolone-5-propanoate + H2O => N-Formimidoyl-L-glutamate + H+  (cytosol)
   Genes: g.242544.CDS.1784 or g.242544.CDS.2158

14. formimidoylglutamase, EC 3.5.3.8
   N-Formimidoyl-L-glutamate + H2O + H+ => Formamide + L-glutamate  (cytosol)
   Genes: g.242544.CDS.254

15. N-Formimino-L-glutamate iminohydrolase, EC 3.5.3.8
   N-Formimidoyl-L-glutamate + H2O + H+ <=> N-Formyl-L-glutamate + Ammonium  (cytosol)
   Genes: g.242544.CDS.1935

16. Histidine Decarboxylase, EC 4.1.1.22, 4.1.1.28
   H+ + L-histidine => CO2 + Histamine  (cytosol)
   Genes: g.242544.CDS.3655

17. L-histidinol:NAD+ oxidoreductase
   L-Histidinol + NAD+ <=> H+ + L-Histidinal + NADH  (cytosol)
   Genes: g.242544.CDS.3887 or g.242544.CDS.3887

18. L-histidinal:NAD+ oxidoreductase
   H2O + L-Histidinal + NAD+ => 2 H+ + L-histidine + NADH  (cytosol)
   Genes: g.242544.CDS.3887 or g.242544.CDS.3887

19. Imidazole Acetaldeyde Dehydrogenase, EC 1.2.1.3
   H2O + imidazole-4-acetaldehyde + NAD+ => 2 H+ + imidazol-4-ylacetate + NADH  (cytosol)
   Genes: g.242544.CDS.1948 or g.242544.CDS.1993 or g.242544.CDS.1016 or g.242544.CDS.2437

20. iad[c] amidohydrolase, EC 3.5.1.4
   H2O + Indole-3-acetamide => indole-3-acetate + Ammonium  (cytosol)
   Genes: g.242544.CDS.2011 or g.242544.CDS.4200

Subsystem: Histidine metabolism